MapMan bin: Solute transport > carrier-mediated transport > CDF superfamily > CDF family > iron/zinc cation transporter (Fe/Zn-CDF)
Species: Vaccinium macrocarpon
Database: MapMan bin assignment (PLAZA 5.0)
Identifier: 24.2.9.2.1
Parent bin: Solute transport > carrier-mediated transport > CDF superfamily > CDF family

Genes assigned to this bin (1):
- vmacro14988
